Organism: Photobacterium swingsii. Proteins placed by automatic annotation (unreviewed entries).

Member: galactokinase (EC 2.7.1.6). Genes: galK (C9I94_03025, A0A0J8VI99)
  alpha-D-galactose + ATP = alpha-D-galactose 1-phosphate + ADP + H(+) [RHEA:13553]
Member: UDP-glucose--hexose-1-phosphate uridylyltransferase (EC 2.7.7.12). Genes: C9I94_03020 (A0A2T3PCP6)
  alpha-D-galactose 1-phosphate + UDP-alpha-D-glucose = alpha-D-glucose 1-phosphate + UDP-alpha-D-galactose [RHEA:13989]
Member: UDP-glucose 4-epimerase (EC 5.1.3.2). Genes: galE (C9I94_09090, A0A0J8VEJ4), galE (C9I94_03015, A0A2T3PCN6)
  UDP-alpha-D-glucose = UDP-alpha-D-galactose [RHEA:22168]

Pathway: galactose metabolism (carbohydrate metabolism) in Photobacterium swingsii.
